Organism: Rattus norvegicus (translated from human by orthology)
Evidence: text mining, prediction, high-throughput screens or automatic expansion of pathway diagrams; not curated as such by hand

Text-mined or predicted regulation:
Transcription factors without a cited paper, each regulates transcription of [this gene product]: A0A8I5ZMQ8, Fos, Tp53 [PAZAR, DoRothEA confidence D]

Target: A0A8I6AW64
Identifier: A0A8I6AW64